Pathway: Notch signaling pathway - Necator americanus (New World hookworm)
KEGG pathway nai04330
Organism: Necator americanus (New World hookworm) (Eukaryotes > Animals > other Ecdysozoa > Nematodes)
Genes are placed on KEGG's reference pathway by orthology. The organism may not use every step.
Class: Environmental Information Processing > Signal transduction

[Genes]
- NECAME_02244: EGF-like domain protein [K06051]
- NECAME_05358: EGF-like domain protein [K06051]
- NECAME_11089: hypothetical protein [K02353]
- NECAME_15775: DIX domain protein [K02353]
- NECAME_10675: phosphotyrosine interaction domain protein [K06057]
- NECAME_09993: zinc finger, C3HC4 type [K06058; EC 2.3.2.27]
- NECAME_00683: reprolysin family zinc metalloprotease [K06059; EC 3.4.24.86]
- NECAME_02694: Presenilin [K04505; EC 3.4.23.-]
- NECAME_12266: hypothetical protein [K04505; EC 3.4.23.-]
- NECAME_06301: Nicastrin [K06171]
- NECAME_01717: Aph-1 protein [K06172]
- NECAME_07741: Bromodomain protein [K04498; EC 2.3.1.48]
- NECAME_06563: PCAF protein [K06062; EC 2.3.1.48]
- NECAME_02260: inhibitor of Apoptosis domain protein [K06063]
- NECAME_01801: putative phosphoglycerate dehydrogenase [K04496; EC 1.1.1.428]
- NECAME_14800: Groucho/TLE Q-rich domain protein [K04497]
- NECAME_00240: WD domain, G-beta repeat protein [K06066]
- NECAME_00813: histone deacetylase family protein [K06067; EC 3.5.1.98]
- NECAME_14453: histone deacetylase family protein [K06067; EC 3.5.1.98]
- NECAME_09360: Ataxin-1 and HBP1 module [K23616]
